N-acetylneuraminate degradation in Pseudohalioglobus sediminis

Class: Amino-sugar metabolism. Proteins placed by automatic annotation (unreviewed entries).

Sub-pathway: D-fructose 6-phosphate from N-acetylneuraminate
Step 5 of 5: glucosamine-6-phosphate deaminase (EC 3.5.99.6). Genes: nagB (F0M18_18315, A0A5B0WQI9)
  alpha-D-glucosamine 6-phosphate + H2O = beta-D-fructose 6-phosphate + NH4(+) [RHEA:12172]
